Methane metabolism - Rathayibacter tanaceti
KEGG pathway rte00680
Organism: Rathayibacter tanaceti (Prokaryotes > Bacteria > Actinomycetota > Rathayibacter)
Projected from a reference pathway through KEGG orthologs, so not all of it need apply to this organism.
Class: Metabolism > Energy metabolism

Methane is metabolized principally by methanotrophs and methanogens in the global carbon cycle. Methanotrophs consume methane as the only source of carbon, while methanogens produce methane as a metabolic byproduct. Methylotrophs, which are microorganisms that can obtain energy for growth by oxidizing one-carbon compounds, such as methanol and methane, are situated between methanotrophs and methanogens. Methanogens can obtain energy for growth by converting a limited number of substrates to methane under anaerobic conditions. Three types of methanogenic pathways are known: CO2 to methane, methanol to methane, and acetate to methane. Methanogens use 2-mercaptoethanesulfonate (CoM; coenzyme M) as the terminal methyl carrier in methanogenesis and have four enzymes for CoM biosynthesis. Coenzyme B-Coenzyme M heterodisulfide reductase (Hdr), requiring for the final reaction steps of methanogenic pathway, is divided into two types: cytoplasmic HdrABC in most methanogens and membrane-bound HdrED in Methanosarcina species. In methanotrophs and methyltrophs methane is oxidized to form formaldehyde, which is at the diverging point for further oxidation to CO2 for energy source and assimilation for biosynthesis. There are three pathways that convert formaldehyde to C2 or C3 compounds: serine pathway, ribulose monophosphate pathway, and xylulose monophosphate pathway. The first two pathways are found in prokaryotes and the third is found in yeast. As a special case of methylotrophs, various amines can be used as carbon sources in trimethylamine metabolism.

Formaldehyde assimilation, ribulose monophosphate pathway (module M00345, complete in this genome):
1. D-Ribulose 5-phosphate + Formaldehyde <=> D-arabino-Hex-3-ulose 6-phosphate (R05338, EC 4.1.2.43). Catalysed by 3-hexulose-6-phosphate synthase: GSU10_14405.
2. D-arabino-Hex-3-ulose 6-phosphate <=> D-Fructose 6-phosphate (R05339, EC 5.3.1.27). Catalysed by 6-phospho-3-hexuloisomerase: hxlB (GSU10_14410).
3. D-Fructose 6-phosphate => D-Fructose 1,6-bisphosphate. ATP + D-Fructose 6-phosphate <=> ADP + D-Fructose 1,6-bisphosphate (R00756, EC 2.7.1.11). Catalysed by ATP-dependent phosphofructokinase / diphosphate-dependent phosphofructokinase: GSU10_12855.
4. D-Fructose 1,6-bisphosphate <=> D-Glyceraldehyde 3-phosphate. D-Fructose 1,6-bisphosphate <=> Glycerone phosphate + D-Glyceraldehyde 3-phosphate (R01068, EC 4.1.2.13). Catalysed by fructose-bisphosphate aldolase, class II: fbaA (GSU10_09970).

Serine biosynthesis, glycerate-3P => serine (module M00020, complete in this genome):
1. 3-Phospho-D-glycerate => 3-Phosphonooxypyruvate. 3-Phospho-D-glycerate + NAD+ <=> 3-Phosphonooxypyruvate + NADH + H+ (R01513, EC 1.1.1.95). Catalysed by D-3-phosphoglycerate dehydrogenase / 2-oxoglutarate reductase: GSU10_05170.
2. 3-Phosphonooxypyruvate => O-Phospho-L-serine. O-Phospho-L-serine + 2-Oxoglutarate <=> 3-Phosphonooxypyruvate + L-Glutamate (R04173, EC 2.6.1.52). Catalysed by phosphoserine aminotransferase: GSU10_11280.
3. O-Phospho-L-serine => L-Serine. O-Phospho-L-serine + H2O <=> L-Serine + Orthophosphate (R00582, EC 3.1.3.3). Catalysed by phosphoserine phosphatase: serB (GSU10_07280).

F420 biosynthesis, archaea (module M00378, partly present):
1. 5-Amino-6-(1-D-ribitylamino)uracil => 5-Amino-5-(4-hydroxybenzyl)-6-(D-ribitylimino)-5,6-dihydrouracil. 5-Amino-6-(1-D-ribitylamino)uracil + L-Tyrosine + S-Adenosyl-L-methionine <=> 5-Amino-5-(4-hydroxybenzyl)-6-(D-ribitylimino)-5,6-dihydrouracil + Iminoglycine + L-Methionine + 5'-Deoxyadenosine (R12161, EC 2.5.1.147). Catalysed by FO synthase: cofG (GSU10_11030).
2. 5-Amino-5-(4-hydroxybenzyl)-6-(D-ribitylimino)-5,6-dihydrouracil => 7,8-Didemethyl-8-hydroxy-5-deazariboflavin. 5-Amino-5-(4-hydroxybenzyl)-6-(D-ribitylimino)-5,6-dihydrouracil + S-Adenosyl-L-methionine <=> 7,8-Didemethyl-8-hydroxy-5-deazariboflavin + Ammonia + L-Methionine + 5'-Deoxyadenosine (R12162, EC 4.3.1.32). Catalysed by FO synthase: cofG.
3. New starting compound: (2S)-2-Phospholactate => (2S)-Lactyl-2-diphospho-5'-guanosine. (2S)-2-Phospholactate + GTP <=> (2S)-Lactyl-2-diphospho-5'-guanosine + Diphosphate (R09397, EC 2.7.7.68). Catalysed by 2-phospho-L-lactate/phosphoenolpyruvate guanylyltransferase: cofC (GSU10_09065).
4. (2S)-Lactyl-2-diphospho-5'-guanosine + 7,8-Didemethyl-8-hydroxy-5-deazariboflavin => Coenzyme F420-0. 7,8-Didemethyl-8-hydroxy-5-deazariboflavin + (2S)-Lactyl-2-diphospho-5'-guanosine <=> Coenzyme F420-0 + GMP (R09398, EC 2.7.8.28). Catalysed by LPPG:FO 2-phospho-L-lactate transferase: GSU10_08575.
5. Coenzyme F420-0 => Coenzyme F420-1. Coenzyme F420-0 + GTP + L-Glutamate <=> Coenzyme F420-1 + GDP + Orthophosphate (R09399, EC 6.3.2.31). Catalysed by coenzyme F420-0:L-glutamate ligase / coenzyme F420-1:gamma-L-glutamate ligase: cofE (GSU10_09070).
6. Coenzyme F420-1 => Coenzyme F420. Coenzyme F420-1 + GTP + L-Glutamate <=> Coenzyme F420 + GDP + Orthophosphate (R09400, EC 6.3.2.34). Catalysed by coenzyme F420-0:L-glutamate ligase / coenzyme F420-1:gamma-L-glutamate ligase: cofE.

Further reactions:
Glycine => L-Serine. 5,10-Methylenetetrahydrofolate + Glycine + H2O <=> Tetrahydrofolate + L-Serine (R00945, EC 2.1.2.1). Catalysed by glycine hydroxymethyltransferase: GSU10_11575.
2-Phospho-D-glycerate <=> Phosphoenolpyruvate. 2-Phospho-D-glycerate <=> Phosphoenolpyruvate + H2O (R00658, EC 4.2.1.11). Catalysed by enolase 1/2/3: GSU10_04640.
Phosphoenolpyruvate => Oxaloacetate. Orthophosphate + Oxaloacetate <=> H2O + Phosphoenolpyruvate + CO2 (R00345, EC 4.1.1.31). Catalysed by phosphoenolpyruvate carboxylase: GSU10_06260.
Oxaloacetate => (S)-Malate. (S)-Malate + NAD+ <=> Oxaloacetate + NADH + H+ (R00342, EC 1.1.1.37). Catalysed by malate dehydrogenase: GSU10_02065.
5,10-Methylenetetrahydromethanopterin => 5-Methyl-5,6,7,8-tetrahydromethanopterin. 5,10-Methylenetetrahydromethanopterin + Reduced coenzyme F420 <=> 5-Methyl-5,6,7,8-tetrahydromethanopterin + Coenzyme F420 (R04464, EC 1.5.98.2). Catalysed by 5,10-methylenetetrahydromethanopterin reductase: GSU10_11605.
Acetate <=> Acetyl phosphate. ATP + Acetate <=> ADP + Acetyl phosphate (R00315, EC 2.7.2.1). Catalysed by acetate kinase: GSU10_03995.
Acetyl phosphate <=> Acetyl-CoA. Acetyl-CoA + Orthophosphate <=> CoA + Acetyl phosphate (R00230, EC 2.3.1.8). Catalysed by phosphate acetyltransferase: GSU10_03990.
Acetate <=> Acetyl-CoA. ATP + Acetate + CoA <=> AMP + Diphosphate + Acetyl-CoA (R00235, EC 6.2.1.1). Catalysed by acetyl-CoA synthetase: acs (GSU10_04145), GSU10_14790, acs (GSU10_00590).
(2R)-O-Phospho-3-sulfolactate => (2R)-3-Sulfolactate. (2R)-O-Phospho-3-sulfolactate + H2O <=> (2R)-3-Sulfolactate + Orthophosphate (R05789, EC 3.1.3.71). Catalysed by 2-phosphosulfolactate phosphatase: GSU10_12180.
(2R)-3-Sulfolactate => 3-Sulfopyruvate. (2R)-3-Sulfolactate + NAD+ <=> 3-Sulfopyruvate + NADH + H+ (R07136, EC 1.1.1.37). Catalysed by malate dehydrogenase: GSU10_02065.
D-Fructose 1,6-bisphosphate => D-Fructose 6-phosphate. D-Fructose 1,6-bisphosphate + H2O <=> D-Fructose 6-phosphate + Orthophosphate (R00762, EC 3.1.3.11). Catalysed by fructose-1,6-bisphosphatase II: glpX (GSU10_09965), GSU10_03080.
L-Serine => 5,10-Methylenetetrahydromethanopterin. L-Serine + 5,6,7,8-Tetrahydromethanopterin <=> 5,10-Methylenetetrahydromethanopterin + Glycine + H2O (R09099, EC 2.1.2.1). Catalysed by glycine hydroxymethyltransferase: GSU10_11575.
2-Phospho-D-glycerate <=> 3-Phospho-D-glycerate (R01518, EC 5.4.2.11). Catalysed by 2,3-bisphosphoglycerate-dependent phosphoglycerate mutase: GSU10_11410.
Phosphoenolpyruvate => Enolpyruvoyl-2-diphospho-5'-guanosine. Phosphoenolpyruvate + GTP <=> Enolpyruvoyl-2-diphospho-5'-guanosine + Diphosphate (R12646, EC 2.7.7.105). Catalysed by 2-phospho-L-lactate/phosphoenolpyruvate guanylyltransferase: cofC.
Enolpyruvoyl-2-diphospho-5'-guanosine + 7,8-Didemethyl-8-hydroxy-5-deazariboflavin => Dehydro coenzyme F420-0. Enolpyruvoyl-2-diphospho-5'-guanosine + 7,8-Didemethyl-8-hydroxy-5-deazariboflavin <=> GMP + Dehydro coenzyme F420-0 (R12648, EC 2.7.8.28). Catalysed by LPPG:FO 2-phospho-L-lactate transferase: GSU10_08575.
Formaldehyde => Formate. Formaldehyde + NAD+ + H2O <=> Formate + NADH + H+ (R00604, EC 1.2.1.46). Catalysed by glutathione-independent formaldehyde dehydrogenase: fdhA (GSU10_04045).

Compounds on the reference map, across all species:
CO2; Pyruvate; Acetyl-CoA; Acetate; Oxaloacetate; Glycine; Glyoxylate; Formate; L-Serine; Formaldehyde; Phosphoenolpyruvate; L-Tyrosine; D-Fructose 6-phosphate; Tetrahydrofolate; Glycerone phosphate; D-Glyceraldehyde 3-phosphate; Methanol; 5,10-Methylenetetrahydrofolate; (S)-Malate; Hydroxypyruvate; Glycerone; 3-Phospho-D-glycerate; D-Ribulose 5-phosphate; Methylamine; Acetyl phosphate; D-Xylulose 5-phosphate; CO; D-Glycerate; 2-Oxoadipate; D-Fructose 1,6-bisphosphate; Tyramine; Dimethylamine; Trimethylamine; Sulfoacetaldehyde; 2-Phospho-D-glycerate; Methanofuran; Coenzyme F420; Formylmethanofuran; O-Phospho-L-serine; S-Formylglutathione; N-Methyl-L-glutamate; Reduced coenzyme F420; Trimethylamine N-oxide; 5,6,7,8-Tetrahydromethanopterin; 5-Formyl-5,6,7,8-tetrahydromethanopterin; Methane; 3-Phosphonooxypyruvate; Coenzyme M; 2-(Methylthio)ethanesulfonate; 5,10-Methenyltetrahydromethanopterin; L-Malyl-CoA; 5,10-Methylenetetrahydromethanopterin; 5-Methyl-5,6,7,8-tetrahydromethanopterin; Coenzyme B; 5-Amino-6-(1-D-ribitylamino)uracil; Coenzyme M 7-mercaptoheptanoylthreonine-phosphate heterodisulfide; 3-Sulfopyruvate; D-arabino-Hex-3-ulose 6-phosphate; (2R)-O-Phospho-3-sulfolactate; (2R)-3-Sulfolactate; S-(Hydroxymethyl)glutathione; (R)-(Homo)2-citrate; 2-Oxopimelate; 2-Oxosuberate; 7-Oxoheptanoic acid; 7-Mercaptoheptanoic acid; 7-Mercaptoheptanoylthreonine; (-)-threo-Iso(homo)2-citrate; (R)-(Homo)3-citrate; (-)-threo-Iso(homo)3-citrate; 5-Methyl-H4SPT; Tetrahydrosarcinapterin; Coenzyme F420-3; Coenzyme F420-1; Coenzyme F420-0; 7,8-Didemethyl-8-hydroxy-5-deazariboflavin; (2S)-Lactyl-2-diphospho-5'-guanosine; (2S)-2-Phospholactate; cis-(Homo)2-aconitate; cis-(Homo)3-aconitate; gamma-Glutamyltyramine; (5-Formylfuran-3-yl)methyl phosphate; [5-(Aminomethyl)furan-3-yl]methyl phosphate; [5-(Aminomethyl)furan-3-yl]methyl diphosphate; (4-{4-[2-(gamma-L-Glutamylamino)ethyl]phenoxymethyl}furan-2-yl)methanamine; 5-Amino-5-(4-hydroxybenzyl)-6-(D-ribitylimino)-5,6-dihydrouracil; Dehydro coenzyme F420-0; Enolpyruvoyl-2-diphospho-5'-guanosine

Modules complete in this genome:
Serine biosynthesis, glycerate-3P => serine (M00020)
Formaldehyde assimilation, ribulose monophosphate pathway (M00345)

Related pathways:
Glycolysis / Gluconeogenesis; Pentose phosphate pathway; Glycine, serine and threonine metabolism; Lysine biosynthesis; Glyoxylate and dicarboxylate metabolism; Other carbon fixation pathways; Riboflavin metabolism; Folate biosynthesis; Nitrogen metabolism; Sulfur metabolism
